A KEGG organism pathway
Organism: Rickettsia parkeri (Prokaryotes > Bacteria > Alphaproteobacteria > Rickettsia)
The steps and any description are KEGG's general ones. This genome's genes are matched to them by orthology.

Reactions:
- Daidzin => Daidzein. Daidzin + H2O <=> Daidzein + beta-D-Glucose (R13051, EC 3.2.1.21). Catalysed by beta-glucosidase: MC1_06080.
- Genistin => Genistein. Genistin + H2O <=> Genistein + beta-D-Glucose (R13052, EC 3.2.1.21). Catalysed by beta-glucosidase: MC1_06080.
- Isoquercitrin => Quercetin. Isoquercitrin + H2O <=> Quercetin + beta-D-Glucose (R13065, EC 3.2.1.21). Catalysed by beta-glucosidase: MC1_06080.
- Naringenin 7-O-beta-D-glucoside => Naringenin. Naringenin 7-O-beta-D-glucoside + H2O <=> Naringenin + beta-D-Glucose (R13081, EC 3.2.1.21). Catalysed by beta-glucosidase: MC1_06080.

Name of this pathway: Degradation of flavonoids - Rickettsia parkeri
KEGG pathway rpp00946
Class: Metabolism > Biosynthesis of other secondary metabolites
